Acylcarnitine 5-Methylheptanoylcarnitine (SMP0123838, PW125294)

Organism: Homo sapiens
Category: Metabolite Pathway / Metabolic

Summary
5-Methylheptanoylcarnitine is an acylcarnitine. The general role of acylcarnitines is to transport acyl-groups, organic acids and fatty acids, from the cytoplasm into the mitochondria so that they can be broken down to produce energy. As part of this process, 5-methylheptanoic acid is first transported into the cell via the long-chain fatty acid transport protein 1 (FATP1). Once inside the cell it undergoes a reaction to form an acyl-CoA derivative called 5-methylheptanoyl-CoA. This reaction is facilitated by the long-chain fatty-acid CoA ligase 1 protein, which adds a CoA moiety to appropriate acyl groups. Many acyl-CoA groups will then further react with other zwitterionic compounds such as carnitine (to form acylcarnitines) and amino acids (to form acyl amides). The carnitine needed to form acylcarnitines inside the cell is transported into the cell by the organic cation/carnitine transporter 2. In forming an acylcarnitine derivative, 5-methylheptanoyl-CoA reacts with L-carnitine to form 5-methylheptanoylcarnitine. This reaction is catalyzed by carnitine O-palmitoyltransferase. This enzyme resides in the mitochondrial outer membrane. While this reaction takes place, the 5-methylheptanoylcarnitine is moved into the mitochondrial intermembrane space. Following the reaction, the newly synthesized acylcarnitine is transported into the mitochondrial matrix by a mitochondrial carnitine/acylcarnitine carrier protein found in the mitochondrial inner membrane. Once in the matrix, 5-methylheptanoylcarnitine can react with the carnitine O-palmitoyltransferase 2 enzyme found in the mitochondrial inner membrane to once again form 5-methylheptanoyl-CoA and L-carnitine. 5-Methylheptanoyl-CoA then enters into the mitochondrial beta-oxidation pathway to form aceytl-CoA. Acetyl-CoA can go on to enter the TCA cycle, or it can react with L-carnitine to form L-acetylcarnitine in a reaction catalyzed by Carnitine O-acetyltransferase. This reaction can occur in both directions, and L-acetylcarnitine and CoA can react to form acetyl-CoA and L-carnitine in certain circumstances. Finally, acetyl-CoA in the cytosol can be catalyzed by acetyl-CoA carboxylase 1 to form malonyl-CoA, which inhibits the action of carnitine O-palmitoyltransferase 1, thereby preventing 5-methylheptanoylcarnitine from forming and thereby preventing it from being transported into the mitochondria.

Reactions among these elements
1. Malonyl-CoA => Acetyl-CoA + Carbon dioxide; enzyme: Malonyl-CoA decarboxylase, mitochondrial (MLYCD)
2. Acetyl-CoA + L-Carnitine <=> L-Acetylcarnitine + Coenzyme A; enzyme: Carnitine O-acetyltransferase (CRAT)
3. L-Acetylcarnitine + L-Carnitine => Acetyl-CoA + Coenzyme A; enzyme: Carnitine O-acetyltransferase (CRAT)
4. Acetyl-CoA => Malonyl-CoA; enzyme: Acetyl-CoA carboxylase 1 (ACACA)

Proteins
Carnitine O-palmitoyltransferase 1, liver isoform (CPT1A, P50416); Long-chain fatty acid transport protein 1 (SLC27A1, Q6PCB7); Mitochondrial carnitine/acylcarnitine carrier protein (SLC25A20, O43772); Long-chain-fatty-acid--CoA ligase 1 (ACSL1, P33121); Acetyl-CoA carboxylase 1 (ACACA, Q13085); Malonyl-CoA decarboxylase, mitochondrial (MLYCD, O95822); Carnitine O-palmitoyltransferase 2, mitochondrial (CPT2, P23786); Carnitine O-acetyltransferase (CRAT, P43155); Transporter

Genes in the diagram
SLC22A5

Compounds and other labels in the diagram
Acetyl-CoA; Adenosine monophosphate; Adenosine triphosphate; Biotin; Carbon dioxide; Coenzyme A; Fatty Acids; L-Acetylcarnitine; L-Carnitine; Magnesium; Malonyl-CoA; Manganese; Pyrophosphate

References
PMID 1607358, PMID 8584017, PMID 14702039, PMID 12189492, PMID 7892212